pyrimidine deoxyribonucleosides salvage

Organism: Kalanchoe laxiflora
Source: KlaxifloraCyc enzyme list, placed on PMN pathways by enzyme name (computationally predicted pathway/genome database)

Identifier: PWY-7199
Pathway class: Pyrimidine Nucleotide Salvage
Part of: superpathway of pyrimidine deoxyribonucleoside salvage
Linked pathways: dTMP -> pyrimidine deoxyribonucleotide phosphorylation; dCMP -> pyrimidine deoxyribonucleotide phosphorylation
Evidence in the reference record: computational

Summary (from the reference record of this pathway):
General Background Deoxyribonucleotides are synthesised de novo at the diphosphate level through reduction of the 2’-hydroxyl group of the corresponding ribonucleotides (see pyrimidine deoxyribonucleotides de novo biosynthesis I). This reduction is mediated by the key enzyme ribonucleoside-diphosphate reductase. The de novo synthesis of ribonucleotides is very expensive, and organisms have adapted to salvage potential precursors from their environment. Since nucleotides can not be imported into the cell due to the negative charge of the phosphate groups, salvage is limited to free bases and nucleosides. Salvage is very important for many types of organisms and cells. It has been shown that in quiescent or terminally differentiated mammalian cells, resting in the G0 phase, ribonucleotide reductase is not produced due to a block during transcription and the cells rely on salvage for deoxyribonucleotides for DNA repair [PMID 3044582, 1696835]. Similarly, the salvage pathway is the sole provider of deoxyribonucleotides to be used in DNA repair or mitochondrial DNA replication in G1 cells. Studies with the plant Arabidopsis thaliana showed that uracil salvage is necessary for early development [PMID 19563437] and that uridine salvage plays a crucial role in photoassimilate allocation and partioning [PMID 21828290]. The deoxyribonucleosides enter through the cell membrane by facilitated diffusion via a low affinity, high capacity, non-concentrative nucleoside carrier protein with a wide specificity, possessed by almost all animal cells [PMID 3048401]. The next step in the salvage pathway is the phosphorylation of the nucleosides to monophosphates. Once phosphorylation occurs, the nucleotides are trapped intracellularly due to their negative charge. About This Pathway Deoxyribonucleoside kinases salvage deoxyribonucleosides by phosphorylating them at the 5' position. The key enzymes in the salvage of pyrimidine deoxyribonucleosides are thymidine kinase (EC 2.7.1.21) (which also phosphorylates deoxyuridine) and deoxycytidine kinase (EC 2.7.1.74). This salvage pathway is well characterized in bacteria [PMID 402352], mammals [PMID 7494863], and plants [PMID 22897443]. Mammalian cells contain both of these kinases. In humans deoxycytidine kinase is encoded by the DCK gene, while two isozymes, encoded by TK1 and TK2, catalyze thymidine kinase activity [PMID 6281270, 8380161]. Arabidopsis thaliana posseses two thymidine kinase genes (TK1a and TK1b), and a broad substrate range deoxynucleoside kinase encoded by a single DNK gene that can phosphorylate both 2'-deoxyuridine and 2'-deoxycytidine [PMID 22897443]. Most eubacteria also employ this salvage pathway. However, some organisms, including Escherichia coli and Salmonella enterica enterica serovar Typhi, lack the enzyme that phosphorylates deoxycytidine. The yeast Saccharomyces cerevisiae does not have any deoxyribonucleoside kinases, and thus does not possess this pathway. In addition to these two kinases, the pathway also shows how 2'-deoxycytidine can be salvaged for the synthesis of deoxythymidine nucleotides. This is enabled by deamination to 2'-deoxyuridine, followed by phosphorylation by thymidine kinase to form dUMP. The latter can be converted directly to dTMP by the action of thymidylate synthase (EC 2.1.1.45).

Steps:
1. H+ + H2O + 2'-deoxycytidine => 2'-deoxyuridine + ammonium (EC 3.5.4.5; CYTIDEAM-RXN)
   enzyme: deoxycytidine deaminase, encoded by Kalax.0158s0017
2. 2'-deoxyuridine + ATP => H+ + dUMP + ADP (EC 2.7.1.145, 2.7.1.21; DURIDKI-RXN)
   no enzyme is linked to this step in the database
3. a 5,10-methylenetetrahydrofolate + dUMP => dTMP + a 7,8-dihydrofolate (EC 2.1.1.45; THYMIDYLATESYN-RXN)
   enzyme: thymidylate synthase, encoded by Kalax.0044s0012, Kalax.0739s0019
4. thymidine + ATP => H+ + dTMP + ADP (EC 2.7.1.145, 2.7.1.21; THYKI-RXN)
   enzyme: thymidine kinase, encoded by Kalax.1337s0006, Kalax.1337s0007, Kalax.0161s0054, Kalax.0462s0039, Kalax.0086s0073, Kalax.0086s0074, Kalax.0257s0025, Kalax.1859s0001, Kalax.0566s0033, Kalax.0566s0034, Kalax.0566s0036, Kalax.0566s0037, Kalax.0566s0038, Kalax.0023s0146, Kalax.0146s0074, Kalax.0146s0077, Kalax.0146s0079, Kalax.0146s0080, Kalax.0146s0075, Kalax.0023s0147, Kalax.0037s0081
5. 2'-deoxycytidine + a nucleoside triphosphate => dCMP + a nucleoside diphosphate + H+ (EC 2.7.1.74; DEOXYCYTIDINE-KINASE-RXN)
   enzyme: 2'-deoxycytidine kinase, encoded by Kalax.0099s0029, Kalax.0006s0197
   follows step 1

Genes (26): Kalax.0158s0017, Kalax.0044s0012, Kalax.0739s0019, Kalax.1337s0006, Kalax.1337s0007, Kalax.0161s0054, Kalax.0462s0039, Kalax.0086s0073, Kalax.0086s0074, Kalax.0257s0025, Kalax.1859s0001, Kalax.0566s0033, Kalax.0566s0034, Kalax.0566s0036, Kalax.0566s0037, Kalax.0566s0038, Kalax.0023s0146, Kalax.0146s0074, Kalax.0146s0077, Kalax.0146s0079, Kalax.0146s0080, Kalax.0146s0075, Kalax.0023s0147, Kalax.0037s0081, Kalax.0099s0029, Kalax.0006s0197
